Organism: Rhodococcus wratislaviensis NBRC 100605. Proteins placed by automatic annotation (unreviewed entries).

Other members. Genes: treZ (RW1_003_02010, X0PWJ8)

Pathway: trehalose biosynthesis (glycan biosynthesis) in Rhodococcus wratislaviensis NBRC 100605.
